Phytohormone action > gibberellin > perception and signal transduction > receptor protein (GID1)
Tarenaya hassleriana, MapMan bin assignment (PLAZA 5.0)

Identifier: 11.6.2.1
Parent bin: Phytohormone action > gibberellin > perception and signal transduction

Genes assigned to this bin (5):
THA.LOC104802216 THA.LOC104802811 THA.LOC104817538 THA.LOC104818670 THA.LOC104821703
